Nutrient uptake > sulfur assimilation > sulfite detoxification
Solanum tuberosum, MapMan bin assignment (PLAZA 5.0)

Identifier: 25.2.2
Parent bin: Nutrient uptake > sulfur assimilation
Child terms with annotated genes: Nutrient uptake > sulfur assimilation > sulfite detoxification > sulfite oxidase (1)

Nutrient uptake > sulfur assimilation > sulfite detoxification > sulfite oxidase (1):
- PGSC0003DMG400020212
